UMP biosynthesis via de novo pathway in Entamoeba histolytica HM-1:IMSS

Class: Pyrimidine metabolism. Proteins placed by automatic annotation (unreviewed entries).

Other members. Genes: EHI_012980 (C4LX69)
